Protein export - Bartonella schoenbuchensis
KEGG pathway bsch03060
Organism: Bartonella schoenbuchensis (Prokaryotes > Bacteria > Alphaproteobacteria > Bartonella)
Projected from a reference pathway through KEGG orthologs, so not all of it need apply to this organism.
Only part of this genome's gene assignments is listed here.
Class: Genetic Information Processing > Folding, sorting and degradation

Genes
ffs (AAJP84_04525): signal recognition particle 4.5S RNA [K01983]
secA (AAJP84_03800): preprotein translocase subunit SecA [K03070; EC 7.4.2.8]
secB (AAJP84_04815): preprotein translocase subunit SecB [K03071]
secE (AAJP84_02840): preprotein translocase subunit SecE [K03073]
secG (AAJP84_03010): preprotein translocase subunit SecG [K03075]
secY (AAJP84_01315): preprotein translocase subunit SecY [K03076]
lepB (AAJP84_03280): signal peptidase I [K03100; EC 3.4.21.89]
lspA (AAJP84_05200): signal peptidase II [K03101; EC 3.4.23.36]
ffh (AAJP84_05510): signal recognition particle subunit SRP54 [K03106; EC 3.6.5.4]
ftsY (AAJP84_05285): fused signal recognition particle receptor [K03110]
yajC (AAJP84_03035): preprotein translocase subunit YajC [K03210]
yidC (AAJP84_00100): YidC/Oxa1 family membrane protein insertase [K03217]
secD (AAJP84_01555): SecD/SecF fusion protein [K12257]
